EMBL GEMs Actinomyces ruminicola KPR 7B: Histidine metabolism
Organism: Actinomyces ruminicola KPR 7B
10 reactions and 11 genes.
The model file names no subsystems; reactions are grouped by the subsystem or pathway that their identifiers have in BiGG, VMH, KEGG or MetaCyc, so a group may be only a fragment of its pathway.

reaction | equation | compartment | EC | gene rule | PMID
Phosphoribosylpyrophosphate synthetase | ATP + Alpha-D-Ribose 5-phosphate ⇌ AMP + H+ + 5-Phospho-alpha-D-ribose 1-diphosphate | cytosol | 2.7.6.1 | WP_092538114.1 | -
ATP phosphoribosyltransferase | ATP + 5-Phospho-alpha-D-ribose 1-diphosphate → Diphosphate + 1-(5-Phosphoribosyl)-ATP | cytosol | 2.4.2.17 | WP_092536076.1 | -
Phosphoribosyl-ATP pyrophosphatase | H2O + 1-(5-Phosphoribosyl)-ATP → H+ + Diphosphate + 1-(5-Phosphoribosyl)-AMP | cytosol | 3.6.1.31 | WP_092609171.1 | -
Phosphoribosyl-AMP cyclohydrolase | H2O + 1-(5-Phosphoribosyl)-AMP → 1-(5-Phosphoribosyl)-5-[(5-phosphoribosylamino)methylideneamino]imidazole-4-carboxamide | cytosol | 3.5.4.19 | WP_092609129.1 | -
1-(5-phosphoribosyl)-5-[(5-phosphoribosylamino)methylideneamino)imidazole-4-carboxamide isomerase | 1-(5-Phosphoribosyl)-5-[(5-phosphoribosylamino)methylideneamino]imidazole-4-carboxamide ⇌ 5-[(5-phospho-1-deoxyribulos-1-ylamino)methylideneamino]-1-(5-phosphoribosyl)imidazole-4-carboxamide | cytosol | 5.3.1.16 | WP_092608180.1 | -
Imidazole-glycerol-3-phosphate synthase | L-Glutamine + 5-[(5-phospho-1-deoxyribulos-1-ylamino)methylideneamino]-1-(5-phosphoribosyl)imidazole-4-carboxamide → 5-Amino-1-(5-Phospho-D-ribosyl)imidazole-4-carboxamide + D-erythro-1-(Imidazol-4-yl)glycerol 3-phosphate + L-Glutamate + H+ | cytosol | 4.1.3.- | WP_092608825.1 | -
Imidazoleglycerol-phosphate dehydratase | D-erythro-1-(Imidazol-4-yl)glycerol 3-phosphate → H2O + 3-(Imidazol-4-yl)-2-oxopropyl phosphate | cytosol | 4.2.1.19 | WP_092608189.1 | -
Histidinol-phosphate transaminase | L-Glutamate + 3-(Imidazol-4-yl)-2-oxopropyl phosphate → 2-Oxoglutarate + L-Histidinol phosphate | cytosol | 2.6.1.9 | WP_092608192.1 or WP_092613059.1 | -
Histidinol-phosphatase | H2O + L-Histidinol phosphate → L-Histidinol + Phosphate | cytosol | 3.1.3.15 | WP_092610207.1 | -
Histidinol dehydrogenase | H2O + L-Histidinol + 2 Nicotinamide adenine dinucleotide → 3 H+ + L-Histidine + 2 Nicotinamide adenine dinucleotide - reduced | cytosol | 1.1.1.23 | WP_092608225.1 | -